Gluconeogenesis in Zymobacter palmae IAM14233

Genome GCF_003610015.1 (Gammaproteobacteria); 1 of 6 orthologous groups present.

- SuhB, Archaeal fructose-1,6-bisphosphatase (COG0483; EC 3.1.3.11): ZBT109_RS06835 (WP_038279046.1, 266 aa), ZBT109_RS11630 (WP_027706355.1, 265 aa)
  beta-D-fructose 1,6-bisphosphate + H2O = beta-D-fructose 6-phosphate + phosphate
Not found in this genome: PpsA (COG0574), PckA (COG1866), PckG (COG1274), Fbp (COG0158), FbpC (COG3855)
